Protein homeostasis > ubiquitin-proteasome system > membrane-associated protein degradation > ER-associated protein degradation (ERAD) > HRD1 E3 ubiquitin ligase complex
Selaginella moellendorffii, MapMan bin assignment (PLAZA 5.0)

Identifier: 19.2.4.2.1
Parent bin: Protein homeostasis > ubiquitin-proteasome system > membrane-associated protein degradation > ER-associated protein degradation (ERAD)
Child terms with annotated genes: Protein homeostasis > ubiquitin-proteasome system > membrane-associated protein degradation > ER-associated protein degradation (ERAD) > HRD1 E3 ubiquitin ligase complex > E3 ubiquitin ligase component HRD1 (1); Protein homeostasis > ubiquitin-proteasome system > membrane-associated protein degradation > ER-associated protein degradation (ERAD) > HRD1 E3 ubiquitin ligase complex > E2 ubiquitin-conjugating component Ubc7/13/14 (1); Protein homeostasis > ubiquitin-proteasome system > membrane-associated protein degradation > ER-associated protein degradation (ERAD) > HRD1 E3 ubiquitin ligase complex > adaptor protein component HRD3 (1); Protein homeostasis > ubiquitin-proteasome system > membrane-associated protein degradation > ER-associated protein degradation (ERAD) > HRD1 E3 ubiquitin ligase complex > substrate recruitment component OS9 (1); Protein homeostasis > ubiquitin-proteasome system > membrane-associated protein degradation > ER-associated protein degradation (ERAD) > HRD1 E3 ubiquitin ligase complex > associated plant-specific component EBS7 (1); Protein homeostasis > ubiquitin-proteasome system > membrane-associated protein degradation > ER-associated protein degradation (ERAD) > HRD1 E3 ubiquitin ligase complex > associated plant-specific component PAWH (1)

Protein homeostasis > ubiquitin-proteasome system > membrane-associated protein degradation > ER-associated protein degradation (ERAD) > HRD1 E3 ubiquitin ligase complex > E3 ubiquitin ligase component HRD1 (1):
SMO116G0390

Protein homeostasis > ubiquitin-proteasome system > membrane-associated protein degradation > ER-associated protein degradation (ERAD) > HRD1 E3 ubiquitin ligase complex > E2 ubiquitin-conjugating component Ubc7/13/14 (1):
- SMO367G0028

Protein homeostasis > ubiquitin-proteasome system > membrane-associated protein degradation > ER-associated protein degradation (ERAD) > HRD1 E3 ubiquitin ligase complex > adaptor protein component HRD3 (1):
SMO228G0037

Protein homeostasis > ubiquitin-proteasome system > membrane-associated protein degradation > ER-associated protein degradation (ERAD) > HRD1 E3 ubiquitin ligase complex > substrate recruitment component OS9 (1):
- SMO174G0227

Protein homeostasis > ubiquitin-proteasome system > membrane-associated protein degradation > ER-associated protein degradation (ERAD) > HRD1 E3 ubiquitin ligase complex > associated plant-specific component EBS7 (1):
- SMO358G0278

Protein homeostasis > ubiquitin-proteasome system > membrane-associated protein degradation > ER-associated protein degradation (ERAD) > HRD1 E3 ubiquitin ligase complex > associated plant-specific component PAWH (1):
- SMO356G0134
